# Protein modification > acetylation > NatC N-terminal acetylase complex > auxiliary component NAA35

Organism: Cardamine hirsuta
Source: MapMan bin assignment (PLAZA 5.0)

Genes assigned to this bin (1):
- CARHR104890

Identifier: 18.2.3.2
Parent bin: Protein modification > acetylation > NatC N-terminal acetylase complex
